Organism: Rattus norvegicus

Inferred computationally, by protein orthology, from the curated human pathway; names of forms and residue numbers follow that pathway's proteins.

Steps (the source gives no order; links and order are inferred where one step's product is used by another):

Step 1: HSP70:DNAJB1 binds HSF1
Reaction: HSF1 trimer:target gene + HSP70:DNAJB1 → HSP70:DNAJB1:HSF1 trimer:target gene
Location: nucleoplasm
Where:
  HSF1 trimer:target gene = complex of Ghost homologue of HSF1 target gene, HSF1 trimer
  HSF1 trimer = complex of 3 hC36,103-HSF1
  hC36,103-HSF1: with L-cystine (cross-link) at 103, L-cystine (cross-link) at 36
  HSP70:DNAJB1 = complex of HSPA (HSP70) proteins, DNAJB1 dimer
  HSPA (HSP70) proteins = any of Homologues of HSPA1A, HSPA8, HSPA2, HSPA1L
  Homologues of HSPA1A = any of HSPA1A, HSPA1A (Hspa1b)
  DNAJB1 dimer = complex of 2 DNAJB1
  HSP70:DNAJB1:HSF1 trimer:target gene = complex of HSF1 trimer:target gene, HSP70:DNAJB1
Evidence (PubMed): 1628823, 1607379, 9499401
Next: step 2

Step 2: HSF1 acetylation at Lys80
Reaction: HSP70:DNAJB1:HSF1 trimer:target gene + Ac-CoA → HSP70:DNAJB1:Ac-K80-HSF1 trimer:target gene + CoA
Location: nucleoplasm
Catalysed by: CBP/p300, protein N-acetyltransferase activity
Where:
  Ac-CoA = acetyl-CoA(4-)
  HSP70:DNAJB1:Ac-K80-HSF1 trimer:target gene = complex of Ghost homologue of HSF1 target gene, Ac-K80-HSF1 trimer, HSP70:DNAJB1
  Ac-K80-HSF1 trimer = complex of 3 Ac-K80-hC36,103-HSF1
  Ac-K80-hC36,103-HSF1: with L-cystine (cross-link) at 103, L-cystine (cross-link) at 36, N6-acetyl-L-lysine at 80
  CoA = coenzyme A(4-)
  CBP/p300 = any of CREBBP, EP300
Evidence (PubMed): 19229036, 23861773

Step 3: HSP90:FKBP4:PTGES3 binds HSF1 trimer
Reaction: HSF1 trimer + HSP90:FKBP4:PTGES3 → HSF1 trimer:HSP90:FKBP4:PTGES3
Location: nucleoplasm
Where:
  HSP90:FKBP4:PTGES3 = complex of PTGES3, FKBP4(2-459), HSP90:HSP90
  HSP90:HSP90 = any of HSP90, HSP90-beta dimer
  HSP90 = complex of 2 Hsp90aa1(2-732)
  HSP90-beta dimer = complex of 2 Hsp90ab1(2-724)
  HSF1 trimer:HSP90:FKBP4:PTGES3 = complex of PTGES3, FKBP4(2-459), HSP90:HSP90, HSF1 trimer
Evidence (PubMed): 11583998, 9222609

Step 4: HSBP1 binds HSF1 trimer
Reaction: HSF1 trimer + HSBP1 hexamer → HSBP1:HSF1 trimer
Location: nucleoplasm
Where:
  HSBP1 hexamer = complex of 2 HSBP1 trimer
  HSBP1 trimer = complex of 3 HSBP1
  HSBP1:HSF1 trimer = complex of HSF1 trimer, HSBP1 hexamer
Evidence (PubMed): 9649501

Members (14): Crebbp, Dnajb1, Ep300, Fkbp4, Hsbp1, Hsf1, Hsp90aa1, Hsp90ab1, Hspa1a, Hspa1b, Hspa1l, Hspa2, Hspa8, Ptges3

Pathway: Attenuation phase
Reactome R-RNO-3371568

Part of: HSF1-dependent transactivation

Evidence (PubMed): 9649501, 9499401, 19229036, 1936996, 18657505